Isoleucine, leucine, valine biosynthesis in Desulfurella acetivorans A63

Genome GCA_000517565.1 (Campylobacterota); 10 of 11 orthologous groups present.

- IlvA, Threonine deaminase (COG1171; EC 4.3.1.19): DESACE_09155 (AHF97570.1, 502 aa)
- IlvB, Acetolactate synthase large subunit (COG0028; EC 2.2.1.6): DESACE_01410 (AHF96628.1, 564 aa)
- IlvH, Acetolactate synthase small subunit (COG0440; EC 2.2.1.6): DESACE_01405 (AHF96627.1, 161 aa)
- IlvC, Ketol-acid reductoisomerase (COG0059; EC 1.1.1.86): DESACE_01400 (AHF96626.1, 339 aa)
- IlvD, Dihydroxyacid dehydratase (COG0129; EC 4.2.1.9): DESACE_08830 (AHF97534.1, 553 aa)
- LeuA, Isopropylmalate synthase (COG0119; EC 2.3.3.13): DESACE_01385 (AHF96623.1, 505 aa), DESACE_05855 (AHF97188.1, 530 aa), DESACE_06865 (AHF97306.1, 506 aa)
- LeuC, 3-isopropylmalate dehydratase large subunit (COG0065; EC 4.2.1.33): DESACE_04875 (AHF97068.1, 419 aa)
- LeuD, 3-isopropylmalate dehydratase small subunit (COG0066; EC 4.2.1.33): DESACE_04870 (AHF97067.1, 164 aa)
- IlvE, Branched-chain amino acid aminotransferase (COG0115; EC 2.6.1.42): DESACE_04390 (AHF97009.1, 198 aa), DESACE_04830 (AHF97061.1, 362 aa)
- AspB, Alanine aminotransferase (COG0436; EC 2.6.1.2): DESACE_06110 (AHF97221.1, 383 aa), DESACE_07585 (AHF97395.1, 450 aa), DESACE_09015 (AHF97558.1, 399 aa)
Not found in this genome: TyrB (COG1448)
